N-acetylmuramate degradation in Schwartzia succinivorans DSM 10502

Class: Amino-sugar metabolism. Proteins placed by automatic annotation (unreviewed entries).

Member: N-acetylmuramic acid 6-phosphate etherase (EC 4.2.1.126). Genes: murQ (SAMN02745190_00575, A0A1M4TRL0)
  N-acetyl-D-muramate 6-phosphate + H2O = N-acetyl-D-glucosamine 6-phosphate + (R)-lactate [RHEA:26410]
